L-kynurenine degradation in Salvator merianae

Class: Amino-acid degradation. Proteins placed by automatic annotation (unreviewed entries).

Sub-pathway: L-alanine and anthranilate from L-kynurenine
Step 1 of 1: kynureninase (EC 3.7.1.3). Genes: KYNU (A0A8D0KPC5)
  L-kynurenine + H2O = anthranilate + L-alanine + H(+) [RHEA:16813]
  3-hydroxy-L-kynurenine + H2O = 3-hydroxyanthranilate + L-alanine + H(+) [RHEA:25143]

Sub-pathway: kynurenate from L-kynurenine
Step 1 of 2: kynurenine--oxoglutarate transaminase (EC 2.6.1.7); cysteine-S-conjugate beta-lyase (EC 4.4.1.13); kynurenine--glyoxylate transaminase (EC 2.6.1.63). Genes: ENSSMRG00000017428.1 (A0A8D0DVG4)
  L-kynurenine + 2-oxoglutarate = kynurenate + L-glutamate + H2O [RHEA:65560]
  an S-substituted L-cysteine + H2O = a thiol + pyruvate + NH4(+) [RHEA:18121]
  L-kynurenine + glyoxylate = kynurenate + glycine + H2O [RHEA:65896]
  3-hydroxy-L-kynurenine + glyoxylate = xanthurenate + glycine + H2O [RHEA:65900]
